Flagellar assembly - Chryseobacterium balustinum
KEGG pathway cbp02040
Organism: Chryseobacterium balustinum (Prokaryotes > Bacteria > Bacteroidota > Chryseobacterium)
Projected from a reference pathway through KEGG orthologs, so not all of it need apply to this organism.
Only part of this genome's gene assignments is listed here.
Class: Cellular Processes > Cell motility

Genes:
- EB354_22165: hypothetical protein [K02557]
